Organism: Malus domestica. PlantSEED functional roles with their genes and reactions; genes were assigned by protein similarity to curated Arabidopsis enzymes.

Succinate dehydrogenase (ubiquinone) cytochrome b560 subunit SDH3/SDHC
  genes: MDP0000163246
  Succinate + Ubiquinone-8 => Fumarate + Ubiquinol-8
Succinate dehydrogenase (ubiquinone) flavoprotein subunit SDH1/SDHA (EC 1.3.5.1)
  genes: MDP0000813172, MDP0000188391, MDP0000251581
  Succinate + Ubiquinone-8 => Fumarate + Ubiquinol-8
Succinate dehydrogenase (ubiquinone) iron-sulfur subunit SDH2/SDHB (EC 1.3.5.1)
  genes: MDP0000123346, MDP0000149973, MDP0000276355, MDP0000300379, MDP0000265980, MDP0000147787, MDP0000302151, MDP0000521416, MDP0000612264, MDP0000430897, MDP0000290378, MDP0000439248, MDP0000226311
  Succinate + Ubiquinone-8 => Fumarate + Ubiquinol-8
Succinate dehydrogenase (ubiquinone) plant-specific subunit SDH5
  genes: MDP0000240442, MDP0000246877, MDP0000295921, MDP0000336599, MDP0000201288, MDP0000448621, MDP0000250376, MDP0000296656
  Succinate + Ubiquinone-8 => Fumarate + Ubiquinol-8
Succinate dehydrogenase (ubiquinone) plant-specific subunit SDH6
  genes: MDP0000676683, MDP0000252637
  Succinate + Ubiquinone-8 => Fumarate + Ubiquinol-8
Succinate dehydrogenase (ubiquinone) plant-specific subunit SDH7
  genes: MDP0000311406, MDP0000752388, MDP0000319405, MDP0000680670
  Succinate + Ubiquinone-8 => Fumarate + Ubiquinol-8
Succinate dehydrogenase (ubiquinone) plant-specific subunit SDH8
  genes: MDP0000340450, MDP0000364887
  Succinate + Ubiquinone-8 => Fumarate + Ubiquinol-8

PlantSEED subsystem: Respiratory complex II (succinate dehydrogenase).
Class: Energy
MetaCyc pathways covered: aerobic respiration I (cytochrome c); aerobic respiration III (alternative oxidase pathway)